One subsystem of EMBL GEMs Mycobacterium senuense DSM 44999, a genome-scale metabolic model of Mycobacterium senuense DSM 44999: 87 reactions and 22 genes.
The model file names no subsystems; reactions are grouped by the subsystem or pathway that their identifiers have in BiGG, VMH, KEGG or MetaCyc, so a group may be only a fragment of its pathway.

1. Acyl-(acyl carrier protein):phosphate acyltransferase (C16:1)
   H+ + Cis-hexadec-9-enoyl-[acyl-carrier protein] (n-C16:1) + Phosphate => Acyl carrier protein + Hexadecanoyl-phosphate (n-C16:1)  (cytosol)

2. Acylphosphatase (C16:1)
   H2O + Hexadecanoyl-phosphate (n-C16:1) => 2 H+ + Hexadecenoate (n-C16:1) + Phosphate  (cytosol)
   Genes: WP_085086377.1

3. 2-acyl-glycerophospho-ethanolamine acyltransferase (n-C16:1)
   2-Acyl-sn-glycero-3-phosphoethanolamine (n-C16:1) + ATP + Hexadecenoate (n-C16:1) => AMP + Phosphatidylethanolamine (dihexadec-9enoyl, n-C16:1) + Diphosphate  (cytosol)
   Genes: WP_085082653.1

4. 2-acyl-glycerophospho-glycerol acyltransferase (n-C16:1)
   2-Acyl-sn-glycero-3-phosphoglycerol (n-C16:1) + ATP + Hexadecenoate (n-C16:1) => AMP + Phosphatidylglycerol (dihexadec-9-enoyl, n-C16:1) + Diphosphate  (cytosol)
   Genes: WP_085082653.1

5. Aldose reductase (acetol)
   Acetol + H+ + Nicotinamide adenine dinucleotide - reduced => (R)-Propane-1,2-diol + Nicotinamide adenine dinucleotide  (cytosol)

6. Diacylglycerol kinase (n-C16:0), EC 2.7.1.107
   1,2-Diacyl-sn-glycerol (dihexadecanoyl, n-C16:0) + ATP => ADP + H+ + 1,2-dihexadecanoyl-sn-glycerol 3-phosphate  (cytosol)
   Genes: WP_085081749.1 or WP_085084912.1

7. CDP-diacylglycerol synthetase (n-C16:0), EC 2.7.7.41
   CTP + H+ + 1,2-dihexadecanoyl-sn-glycerol 3-phosphate => CDP-1,2-dihexadecanoylglycerol + Diphosphate  (cytosol)
   Genes: WP_085086459.1 or WP_085087117.1

8. CDPPT160
   CDP-1,2-dihexadecanoylglycerol + Myo-Inositol => CMP + H+ + Phosphatidyl 1D myo inositol  (cytosol)
   Genes: WP_085086764.1

9. Phosphatidylglycerol synthase (n-C16:0), EC 2.7.8.5
   CDP-1,2-dihexadecanoylglycerol + Glycerol 3-phosphate => CMP + H+ + Phosphatidylglycerophosphate (dihexadecanoyl, n-C16:0)  (cytosol)
   Genes: WP_085084005.1 or WP_085086612.1

10. Phosphatidylserine syntase (n-C16:0), EC 2.7.8.8
   CDP-1,2-dihexadecanoylglycerol + L-Serine => CMP + H+ + Phosphatidylserine (dihexadecanoyl, n-C16:0)  (cytosol)
   Genes: WP_013827362.1

11. Phosphatidylserine decarboxylase (n-C16:0), EC 4.1.1.65
   H+ + Phosphatidylserine (dihexadecanoyl, n-C16:0) => CO2 + Phosphatidylethanolamine (dihexadecanoyl, n-C16:0)  (cytosol)
   Genes: WP_081465462.1

12. Diacylglycerol kinase (n-C18:0)
   1,2-Diacyl-sn-glycerol (dioctadecanoyl, n-C18:0) + ATP => ADP + H+ + 1,2-dioctadecanoyl-sn-glycerol 3-phosphate  (cytosol)
   Genes: WP_085081749.1

13. CDP-diacylglycerol synthetase (n-C18:0), EC 2.7.7.41
   CTP + H+ + 1,2-dioctadecanoyl-sn-glycerol 3-phosphate => CDP-1,2-dioctadecanoylglycerol + Diphosphate  (cytosol)
   Genes: WP_085087117.1

14. Phosphatidylserine syntase (n-C18:0), EC 2.7.8.8
   CDP-1,2-dioctadecanoylglycerol + L-Serine => CMP + H+ + Phosphatidylserine (dioctadecanoyl, n-C18:0)  (cytosol)
   Genes: WP_013827362.1

15. Phosphatidylserine decarboxylase (n-C18:0), EC 4.1.1.65
   H+ + Phosphatidylserine (dioctadecanoyl, n-C18:0) => CO2 + Phosphatidylethanolamine (dioctadecanoyl, n-C18:0)  (cytosol)
   Genes: WP_081465462.1

16. Diacylglycerol kinase (n-C18:1)
   1,2-Diacyl-sn-glycerol (dioctadec-11-enoyl, n-C18:1) + ATP => ADP + H+ + 1,2-dioctadec-11-enoyl-sn-glycerol 3-phosphate  (cytosol)
   Genes: WP_085081749.1

17. CDP-diacylglycerol synthetase (n-C18:1), EC 2.7.7.41
   CTP + H+ + 1,2-dioctadec-11-enoyl-sn-glycerol 3-phosphate => CDP-1,2-dioctadec-11-enoylglycerol + Diphosphate  (cytosol)
   Genes: WP_085087117.1

18. Phosphatidylglycerol synthase (n-C18:1), EC 2.7.8.5
   CDP-1,2-dioctadec-11-enoylglycerol + Glycerol 3-phosphate => CMP + H+ + Phosphatidylglycerophosphate (dioctadec-11-enoyl, n-C18:1)  (cytosol)

19. Lysophospholipase L2 (2-acylglycerophosphotidate, n-C14:1), EC 3.1.1.5
   2-tetradec-7-enoyl-sn-glycerol 3-phosphate + H2O => Glycerol 3-phosphate + 2 H+ + Tetradecenoate (n-C14:1)  (cytosol)

20. Glycerol-3-phosphate acyltransferase (C12:0), EC 2.3.1.15
   Dodecanoyl-ACP (n-C12:0ACP) + Glycerol 3-phosphate => 1-dodecanoyl-sn-glycerol 3-phosphate + Acyl carrier protein  (cytosol)

21. 1-tetradecanoyl-sn-glycerol 3-phosphate O-acyltransferase (n-C12:0), EC 2.3.1.51
   1-dodecanoyl-sn-glycerol 3-phosphate + Dodecanoyl-ACP (n-C12:0ACP) => Acyl carrier protein + 1,2-didodecanoyl-sn-glycerol 3-phosphate  (cytosol)
   Genes: WP_085084904.1

22. CDP-diacylglycerol synthetase (n-C12:0), EC 2.7.7.41
   CTP + H+ + 1,2-didodecanoyl-sn-glycerol 3-phosphate => CDP-1,2-didodecanoylglycerol + Diphosphate  (cytosol)
   Genes: WP_085087117.1

23. Phosphatidylglycerol synthase (n-C12:0), EC 2.7.8.5
   CDP-1,2-didodecanoylglycerol + Glycerol 3-phosphate => CMP + H+ + Phosphatidylglycerophosphate (didodecanoyl, n-C12:0)  (cytosol)

24. Glycerol-3-phosphate acyltransferase (C14:0), EC 2.3.1.15
   Glycerol 3-phosphate + Myristoyl-ACP (n-C14:0ACP) => 1-tetradecanoyl-sn-glycerol 3-phosphate + Acyl carrier protein  (cytosol)

25. 1-tetradecanoyl-sn-glycerol 3-phosphate O-acyltransferase (n-C14:0), EC 2.3.1.51
   1-tetradecanoyl-sn-glycerol 3-phosphate + Myristoyl-ACP (n-C14:0ACP) => Acyl carrier protein + 1,2-ditetradecanoyl-sn-glycerol 3-phosphate  (cytosol)
   Genes: WP_085084904.1

26. CDP-diacylglycerol synthetase (n-C14:0), EC 2.7.7.41
   CTP + H+ + 1,2-ditetradecanoyl-sn-glycerol 3-phosphate => CDP-1,2-ditetradecanoylglycerol + Diphosphate  (cytosol)
   Genes: WP_085087117.1

27. Phosphatidylglycerol synthase (n-C14:0)
   CDP-1,2-ditetradecanoylglycerol + Glycerol 3-phosphate => CMP + H+ + Phosphatidylglycerophosphate (ditetradecanoyl, n-C14:0)  (cytosol)

28. Glycerol-3-phosphate acyltransferase (C14:1), EC 2.3.1.15
   Glycerol 3-phosphate + Cis-tetradec-7-enoyl-[acyl-carrier protein] (n-C14:1) => 1-tetradec-7-enoyl-sn-glycerol 3-phosphate + Acyl carrier protein  (cytosol)

29. 1-tetradec-7-enoyl-sn-glycerol 3-phosphate O-acyltransferase (n-C14:1), EC 2.3.1.51
   1-tetradec-7-enoyl-sn-glycerol 3-phosphate + Cis-tetradec-7-enoyl-[acyl-carrier protein] (n-C14:1) => Acyl carrier protein + 1,2-ditetradec-7-enoyl-sn-glycerol 3-phosphate  (cytosol)
   Genes: WP_085084904.1

30. Glycerol-3-phosphate acyltransferase (C16:0), EC 2.3.1.15
   Glycerol 3-phosphate + Palmitoyl-ACP (n-C16:0ACP) => 1-hexadecanoyl-sn-glycerol 3-phosphate + Acyl carrier protein  (cytosol)
   Genes: WP_085083361.1

31. 1-hexadecanoyl-sn-glycerol 3-phosphate O-acyltransferase (n-C16:0), EC 2.3.1.51
   1-hexadecanoyl-sn-glycerol 3-phosphate + Palmitoyl-ACP (n-C16:0ACP) => Acyl carrier protein + 1,2-dihexadecanoyl-sn-glycerol 3-phosphate  (cytosol)
   Genes: WP_085082643.1 or WP_085083363.1 or WP_085084904.1

32. Glycerol-3-phosphate acyltransferase (C16:1), EC 2.3.1.15
   Glycerol 3-phosphate + Cis-hexadec-9-enoyl-[acyl-carrier protein] (n-C16:1) => 1-hexadec-9-enoyl-sn-glycerol 3-phosphate + Acyl carrier protein  (cytosol)

33. 1-hexadec-7-enoyl-sn-glycerol 3-phosphate O-acyltransferase (n-C16:1), EC 2.3.1.51
   1-hexadec-9-enoyl-sn-glycerol 3-phosphate + Cis-hexadec-9-enoyl-[acyl-carrier protein] (n-C16:1) => Acyl carrier protein + 1,2-dihexadec-9-enoyl-sn-glycerol 3-phosphate  (cytosol)
   Genes: WP_085084904.1

34. CDP-diacylglycerol synthetase (n-C16:1), EC 2.7.7.41
   CTP + H+ + 1,2-dihexadec-9-enoyl-sn-glycerol 3-phosphate => CDP-1,2-dihexadec-9-enoylglycerol + Diphosphate  (cytosol)
   Genes: WP_085087117.1

35. Phosphatidylglycerol synthase (n-C16:1), EC 2.7.8.5
   CDP-1,2-dihexadec-9-enoylglycerol + Glycerol 3-phosphate => CMP + H+ + Phosphatidylglycerophosphate (dihexadec-9-enoyl, n-C16:1)  (cytosol)

36. Glycerol-3-phosphate acyltransferase (C18:0), EC 2.3.1.15
   Glycerol 3-phosphate + Octadecanoyl-ACP (n-C18:0ACP) => 1-octadecanoyl-sn-glycerol 3-phosphate + Acyl carrier protein  (cytosol)

37. 1-octadecanoyl-sn-glycerol 3-phosphate O-acyltransferase (n-C18:0), EC 2.3.1.51
   1-octadecanoyl-sn-glycerol 3-phosphate + Octadecanoyl-ACP (n-C18:0ACP) => Acyl carrier protein + 1,2-dioctadecanoyl-sn-glycerol 3-phosphate  (cytosol)
   Genes: WP_085084904.1

38. Glycerol-3-phosphate acyltransferase (C18:1), EC 2.3.1.15
   Glycerol 3-phosphate + Cis-octadec-11-enoyl-[acyl-carrier protein] (n-C18:1) => 1-octadec-11-enoyl-sn-glycerol 3-phosphate + Acyl carrier protein  (cytosol)

39. 1-octadec-7-enoyl-sn-glycerol 3-phosphate O-acyltransferase (n-C18:1), EC 2.3.1.51
   1-octadec-11-enoyl-sn-glycerol 3-phosphate + Cis-octadec-11-enoyl-[acyl-carrier protein] (n-C18:1) => Acyl carrier protein + 1,2-dioctadec-11-enoyl-sn-glycerol 3-phosphate  (cytosol)
   Genes: WP_085084904.1

40. Glycerol-3-phosphate dehydrogenase (NAD), EC 1.1.1.94
   Glycerol 3-phosphate + Nicotinamide adenine dinucleotide <=> Dihydroxyacetone phosphate + H+ + Nicotinamide adenine dinucleotide - reduced  (cytosol)
   Genes: WP_085082827.1 or WP_085084795.1 or WP_085086308.1 or WP_085087627.1

41. 2-acyl-glycerophospho-ethanolamine acyltransferase (n-C14:1)
   2-Acyl-sn-glycero-3-phosphoethanolamine (n-C14:1) + ATP + Tetradecenoate (n-C14:1) => AMP + Phosphatidylethanolamine (ditetradec-7-enoyl, n-C14:1) + Diphosphate  (cytosol)
   Genes: WP_085082653.1

42. 2-acyl-glycerophospho-glycerol acyltransferase (n-C14:1)
   2-Acyl-sn-glycero-3-phosphoglycerol (n-C14:1) + ATP + Tetradecenoate (n-C14:1) => AMP + Phosphatidylglycerol (ditetradec-7-enoyl, n-C14:1) + Diphosphate  (cytosol)
   Genes: WP_085082653.1

43. Lysophospholipase L2 (2-acylglycerophosphoethanolamine, n-C16:0), EC 3.1.1.5
   2-Acyl-sn-glycero-3-phosphoethanolamine (n-C16:0) + H2O => Sn-Glycero-3-phosphoethanolamine + H+ + Hexadecanoate (n-C16:0)  (cytosol)
   Genes: WP_085081574.1

44. Glycerophosphodiester phosphodiesterase (Glycerophosphoethanolamine), EC 3.1.4.46
   Sn-Glycero-3-phosphoethanolamine + H2O => Ethanolamine + Glycerol 3-phosphate + H+  (cytosol)
   Genes: WP_085081515.1 or WP_085085719.1

45. 2-acyl-glycerophospho-ethanolamine acyltransferase (n-C16:0), EC 2.3.1.40
   2-Acyl-sn-glycero-3-phosphoethanolamine (n-C16:0) + ATP + Hexadecanoate (n-C16:0) => AMP + Phosphatidylethanolamine (dihexadecanoyl, n-C16:0) + Diphosphate  (cytosol)
   Genes: WP_085082653.1

46. 2-acyl-glycerophospho-glycerol acyltransferase (n-C16:0)
   2-Acyl-sn-glycero-3-phosphoglycerol (n-C16:0) + ATP + Hexadecanoate (n-C16:0) => AMP + Phosphatidylglycerol (dihexadecanoyl, n-C16:0) + Diphosphate  (cytosol)
   Genes: WP_085082653.1

47. Lysophospholipase L2 (2-acylglycerophosphoethanolamine, n-C18:0), EC 3.1.1.5
   2-Acyl-sn-glycero-3-phosphoethanolamine (n-C18:0) + H2O => Sn-Glycero-3-phosphoethanolamine + H+ + Octadecanoate (n-C18:0)  (cytosol)
   Genes: WP_085081574.1

48. 2-acyl-glycerophospho-ethanolamine acyltransferase (n-C18:0), EC 2.3.1.40
   2-Acyl-sn-glycero-3-phosphoethanolamine (n-C18:0) + ATP + Octadecanoate (n-C18:0) => AMP + Phosphatidylethanolamine (dioctadecanoyl, n-C18:0) + Diphosphate  (cytosol)
   Genes: WP_085082653.1

49. 2-acyl-glycerophospho-glycerol acyltransferase (n-C18:0)
   2-Acyl-sn-glycero-3-phosphoglycerol (n-C18:0) + ATP + Octadecanoate (n-C18:0) => AMP + Phosphatidylglycerol (dioctadecanoyl, n-C18:0) + Diphosphate  (cytosol)
   Genes: WP_085082653.1

50. Lysophospholipase L2 (2-acylglycerophosphoglycerol, n-C12:0)
   2-Acyl-sn-glycero-3-phosphoglycerol (n-C12:0) + H2O => Dodecanoate (n-C12:0) + Glycerophosphoglycerol + H+  (cytosol)

51. 2-acyl-glycerophospho-ethanolamine acyltransferase (n-C12:0)
   2-Acyl-sn-glycero-3-phosphoethanolamine (n-C12:0) + ATP + Dodecanoate (n-C12:0) => AMP + Phosphatidylethanolamine (didodecanoyl, n-C12:0) + Diphosphate  (cytosol)
   Genes: WP_085082653.1

52. 2-acyl-glycerophospho-glycerol acyltransferase (n-C12:0)
   2-Acyl-sn-glycero-3-phosphoglycerol (n-C12:0) + ATP + Dodecanoate (n-C12:0) => AMP + Phosphatidylglycerol (didodecanoyl, n-C12:0) + Diphosphate  (cytosol)
   Genes: WP_085082653.1

53. Glycerophosphodiester phosphodiesterase (Glycerophosphoglycerol), EC 3.1.4.46
   Glycerophosphoglycerol + H2O => Glycerol + Glycerol 3-phosphate + H+  (cytosol)
   Genes: WP_085085719.1

54. Lysophospholipase L2 (2-acylglycerophosphoglycerol, n-C14:0)
   2-Acyl-sn-glycero-3-phosphoglycerol (n-C14:0) + H2O => Glycerophosphoglycerol + H+ + Tetradecanoate (n-C14:0)  (cytosol)

55. 2-acyl-glycerophospho-ethanolamine acyltransferase (n-C14:0)
   2-Acyl-sn-glycero-3-phosphoethanolamine (n-C14:0) + ATP + Tetradecanoate (n-C14:0) => AMP + Phosphatidylethanolamine (ditetradecanoyl, n-C14:0) + Diphosphate  (cytosol)
   Genes: WP_085082653.1

56. 2-acyl-glycerophospho-glycerol acyltransferase (n-C14:0)
   2-Acyl-sn-glycero-3-phosphoglycerol (n-C14:0) + ATP + Tetradecanoate (n-C14:0) => AMP + Phosphatidylglycerol (ditetradecanoyl, n-C14:0) + Diphosphate  (cytosol)
   Genes: WP_085082653.1

57. Lysophospholipase L2 (2-acylglycerophosphoglycerol, n-C16:0)
   2-Acyl-sn-glycero-3-phosphoglycerol (n-C16:0) + H2O => Glycerophosphoglycerol + H+ + Hexadecanoate (n-C16:0)  (cytosol)

58. Lysophospholipase L2 (2-acylglycerophosphoglycerol, n-C16:1)
   2-Acyl-sn-glycero-3-phosphoglycerol (n-C16:1) + H2O => Glycerophosphoglycerol + H+ + Hexadecenoate (n-C16:1)  (cytosol)

59. Lysophospholipase L2 (2-acylglycerophosphoglycerol, n-C18:1)
   2-Acyl-sn-glycero-3-phosphoglycerol (n-C18:1) + H2O => Glycerophosphoglycerol + H+ + Octadecenoate (n-C18:1)  (cytosol)

60. 2-acyl-glycerophospho-ethanolamine acyltransferase (n-C18:1)
   2-Acyl-sn-glycero-3-phosphoethanolamine (n-C18:1) + ATP + Octadecenoate (n-C18:1) => AMP + Phosphatidylethanolamine (dioctadec-11-enoyl, n-C18:1) + Diphosphate  (cytosol)
   Genes: WP_085082653.1

61. 2-acyl-glycerophospho-glycerol acyltransferase (n-C18:1)
   2-Acyl-sn-glycero-3-phosphoglycerol (n-C18:1) + ATP + Octadecenoate (n-C18:1) => AMP + Phosphatidylglycerol (dioctadec-11-enoyl, n-C18:1) + Diphosphate  (cytosol)
   Genes: WP_085082653.1

62. Phosphatidate phosphatase (periplasmic, n-C18:0)
   H2O + 1,2-dioctadecanoyl-sn-glycerol 3-phosphate => 1,2-Diacyl-sn-glycerol (dioctadecanoyl, n-C18:0) + Phosphate  (periplasm)

63. Phosphatidate phosphatase (periplasmic, n-C18:1)
   H2O + 1,2-dioctadec-11-enoyl-sn-glycerol 3-phosphate => 1,2-Diacyl-sn-glycerol (dioctadec-11-enoyl, n-C18:1) + Phosphate  (periplasm)

64. Phosphatidylglycerol phosphate phosphatase (periplasm, n-C14:0), EC 3.1.3.27
   H2O + Phosphatidylglycerophosphate (didodecanoyl, n-C12:0) => Phosphatidylglycerol (didodecanoyl, n-C12:0) + Phosphate  (periplasm)

65. Phospholipase A1 (phosphatidylglycerol, n-C12:0) (periplasm)
   H2O + Phosphatidylglycerol (didodecanoyl, n-C12:0) => 2-Acyl-sn-glycero-3-phosphoglycerol (n-C12:0) + Dodecanoate (n-C12:0) + H+  (periplasm)

66. Phosphatidylglycerol phosphate phosphatase (periplasm, n-C14:0)
   H2O + Phosphatidylglycerophosphate (ditetradecanoyl, n-C14:0) => Phosphatidylglycerol (ditetradecanoyl, n-C14:0) + Phosphate  (periplasm)

67. Phospholipase A1 (phosphatidylglycerol, n-C14:0) (periplasm)
   H2O + Phosphatidylglycerol (ditetradecanoyl, n-C14:0) => 2-Acyl-sn-glycero-3-phosphoglycerol (n-C14:0) + H+ + Tetradecanoate (n-C14:0)  (periplasm)

68. Phosphatidylglycerol phosphate phosphatase (periplasm, n-C16:0), EC 3.1.3.27
   H2O + Phosphatidylglycerophosphate (dihexadecanoyl, n-C16:0) => Phosphatidylglycerol (dihexadecanoyl, n-C16:0) + Phosphate  (periplasm)

69. Phospholipase A1 (phosphatidylglycerol, n-C16:0) (periplasm)
   H2O + Phosphatidylglycerol (dihexadecanoyl, n-C16:0) => 2-Acyl-sn-glycero-3-phosphoglycerol (n-C16:0) + H+ + Hexadecanoate (n-C16:0)  (periplasm)

70. Phosphatidylglycerol phosphate phosphatase (periplasm, n-C16:1), EC 3.1.3.27
   H2O + Phosphatidylglycerophosphate (dihexadec-9-enoyl, n-C16:1) => Phosphatidylglycerol (dihexadec-9-enoyl, n-C16:1) + Phosphate  (periplasm)

71. Phospholipase A1 (phosphatidylglycerol, n-C16:1) (periplasm)
   H2O + Phosphatidylglycerol (dihexadec-9-enoyl, n-C16:1) => 2-Acyl-sn-glycero-3-phosphoglycerol (n-C16:1) + H+ + Hexadecenoate (n-C16:1)  (periplasm)

72. Phosphatidylglycerol phosphate phosphatase (periplasm, n-C18:1), EC 3.1.3.27
   H2O + Phosphatidylglycerophosphate (dioctadec-11-enoyl, n-C18:1) => Phosphatidylglycerol (dioctadec-11-enoyl, n-C18:1) + Phosphate  (periplasm)

73. Phospholipase A1 (phosphatidylglycerol, n-C18:1) (periplasm)
   H2O + Phosphatidylglycerol (dioctadec-11-enoyl, n-C18:1) => 2-Acyl-sn-glycero-3-phosphoglycerol (n-C18:1) + H+ + Octadecenoate (n-C18:1)  (periplasm)

74. Phospholipase A1 (phosphatidate, n-C14:1) (periplasm), EC 3.1.1.32
   H2O + 1,2-ditetradec-7-enoyl-sn-glycerol 3-phosphate => 2-tetradec-7-enoyl-sn-glycerol 3-phosphate + Tetradecenoate (n-C14:1)  (periplasm)

75. Phospholipase A1 (phosphatidylethanolamine, n-C12:0) (periplasm)
   H2O + Phosphatidylethanolamine (didodecanoyl, n-C12:0) => 2-Acyl-sn-glycero-3-phosphoethanolamine (n-C12:0) + Dodecanoate (n-C12:0) + H+  (periplasm)

76. Phospholipase A1 (phosphatidylethanolamine, n-C14:0) (periplasm)
   H2O + Phosphatidylethanolamine (ditetradecanoyl, n-C14:0) => 2-Acyl-sn-glycero-3-phosphoethanolamine (n-C14:0) + H+ + Tetradecanoate (n-C14:0)  (periplasm)

77. Phospholipase A1 (phosphatidylethanolamine, n-C14:1) (periplasm)
   H2O + Phosphatidylethanolamine (ditetradec-7-enoyl, n-C14:1) => 2-Acyl-sn-glycero-3-phosphoethanolamine (n-C14:1) + H+ + Tetradecenoate (n-C14:1)  (periplasm)

78. Phospholipase A1 (phosphatidylethanolamine, n-C16:0) (periplasm), EC 3.1.1.32
   H2O + Phosphatidylethanolamine (dihexadecanoyl, n-C16:0) => 2-Acyl-sn-glycero-3-phosphoethanolamine (n-C16:0) + H+ + Hexadecanoate (n-C16:0)  (periplasm)

79. Phospholipase A1 (phosphatidylethanolamine, n-C16:1) (periplasm)
   H2O + Phosphatidylethanolamine (dihexadec-9enoyl, n-C16:1) => 2-Acyl-sn-glycero-3-phosphoethanolamine (n-C16:1) + H+ + Hexadecenoate (n-C16:1)  (periplasm)

80. Phospholipase A1 (phosphatidylethanolamine, n-C18:0) (periplasm), EC 3.1.1.32
   H2O + Phosphatidylethanolamine (dioctadecanoyl, n-C18:0) => 2-Acyl-sn-glycero-3-phosphoethanolamine (n-C18:0) + H+ + Octadecanoate (n-C18:0)  (periplasm)

81. Phospholipase A1 (phosphatidylethanolamine, n-C18:1) (periplasm)
   H2O + Phosphatidylethanolamine (dioctadec-11-enoyl, n-C18:1) => 2-Acyl-sn-glycero-3-phosphoethanolamine (n-C18:1) + H+ + Octadecenoate (n-C18:1)  (periplasm)

82. Phospholipase A1 (phosphatidylglycerol, n-C14:1) (periplasm)
   H2O + Phosphatidylglycerol (ditetradec-7-enoyl, n-C14:1) => 2-Acyl-sn-glycero-3-phosphoglycerol (n-C14:1) + H+ + Tetradecenoate (n-C14:1)  (periplasm)

83. Phospholipase A1 (phosphatidylglycerol, n-C18:0) (periplasm)
   H2O + Phosphatidylglycerol (dioctadecanoyl, n-C18:0) => 2-Acyl-sn-glycero-3-phosphoglycerol (n-C18:0) + H+ + Octadecanoate (n-C18:0)  (periplasm)

84. CDP-Diacylglycerol pyrophostatase (C16:0, C19:0)
   H2O + Cdp diacylglycerol (C16:0, C19:0) => CMP + 2 H+ + 1,2-sn-glycerol 3-phosphate  (cytosol)

85. CDP-diacylglycerol synthetase (C16:0, C19:0)
   CTP + H+ + 1,2-sn-glycerol 3-phosphate => Diphosphate + Cdp diacylglycerol (C16:0, C19:0)  (cytosol)
   Genes: WP_085086459.1

86. CDAPPA190
   H2O + Cdp diacylglycerol (C19:0, C19:0) => CMP + 2 H+ + 1,2-sn-glycerol 3-phosphate  (cytosol)

87. DASYN190190
   CTP + H+ + 1,2-sn-glycerol 3-phosphate => Diphosphate + Cdp diacylglycerol (C19:0, C19:0)  (cytosol)
   Genes: WP_085086459.1

Subsystem: Glycerophospholipid metabolism